# Aminobenzoate degradation - Dietzia kunjamensis
KEGG pathway dkn00627
Organism: Dietzia kunjamensis (Prokaryotes > Bacteria > Actinomycetota > Dietzia)
Genes are placed on KEGG's reference pathway by orthology. The organism may not use every step.
Class: Metabolism > Xenobiotics biodegradation and metabolism

Reactions
- Benzoyl phosphate => Benzoate. Benzoyl phosphate + H2O <=> Benzoate + Orthophosphate (R01421, EC 3.6.1.7). Catalysed by acylphosphatase: NHB83_08805.
- Crotonoyl-CoA => (S)-3-Hydroxybutanoyl-CoA. (S)-3-Hydroxybutanoyl-CoA <=> Crotonoyl-CoA + H2O (R03026, EC 4.2.1.17). Catalysed by enoyl-CoA hydratase: NHB83_03605.
- Thiobenzamide => Thiobenzamide S-oxide. Thiobenzamide + Oxygen + NADPH + H+ <=> Thiobenzamide S-oxide + NADP+ + H2O (R07836, EC 1.14.13.-). Catalysed by monooxygenase: NHB83_16485.
- Thiobenzamide S-oxide => Thiobenzamide S,S-dioxide. Thiobenzamide S-oxide + NADPH + H+ + Oxygen <=> Thiobenzamide S,S-dioxide + NADP+ + H2O (R07837, EC 1.14.13.-). Catalysed by monooxygenase: NHB83_16485.
- Benzamide => Benzoate. Benzamide + H2O <=> Benzoate + Ammonia (R05590, EC 3.5.1.4). Catalysed by amidase: NHB83_02585, NHB83_07315, NHB83_11350, NHB83_12815.
